Pathway: RNA polymerase - Thioalkalivibrio sulfidiphilus
KEGG pathway tgr03020
Organism: Thioalkalivibrio sulfidiphilus (Prokaryotes > Bacteria > other Gammaproteobacteria > Thioalkalivibrio)
Genes are placed on KEGG's reference pathway by orthology. The organism may not use every step.
Class: Genetic Information Processing > Transcription

## Genes
- Tgr7_2331: DNA-directed RNA polymerase, beta subunit [K03043; EC 2.7.7.6]
- Tgr7_2330: DNA-directed RNA polymerase subunit beta' [K03046; EC 2.7.7.6]
- Tgr7_2299: DNA-directed RNA polymerase subunit alpha [K03040; EC 2.7.7.6]
- Tgr7_3186: RNA polymerase, omega subunit [K03060; EC 2.7.7.6]
